# Bostr.25993s0098 targets

Organism: Boechera stricta
Source: PlantRegMap
Method: promoter motif matches that lie in conserved elements or pass the FunTFBS conservation filter

Targets with a functional binding site (FunTFBS) (15):
Bostr.0556s0006, Bostr.0568s0254, Bostr.12659s0335, Bostr.13129s0033, Bostr.13129s0103, Bostr.13129s0343, Bostr.13175s0093, Bostr.13175s0094, Bostr.13671s0029, Bostr.25219s0439, Bostr.25219s0501, Bostr.26675s0121, Bostr.28625s0226, Bostr.6864s0271, Bostr.7200s0160

Targets with a motif in a conserved element (67):
Bostr.0556s0393, Bostr.0556s0516, Bostr.0568s0145, Bostr.0597s0051, Bostr.10058s0041, Bostr.10273s0020, Bostr.10273s0099, Bostr.10273s0127, Bostr.10273s0254, Bostr.10273s0311, Bostr.12659s0316, Bostr.13129s0229, Bostr.13404s0004, Bostr.13671s0396, Bostr.1460s0044, Bostr.14881s0011, Bostr.15774s0080, Bostr.15774s0306, Bostr.18351s0313, Bostr.19424s0266, Bostr.19424s0665, Bostr.19424s0730, Bostr.19424s1014, Bostr.19427s0018, Bostr.2021s0076,
Bostr.2021s0080, Bostr.20903s0194, Bostr.22157s0021, Bostr.22157s0101, Bostr.22252s0013, Bostr.23794s0644, Bostr.24513s0050, Bostr.25219s0276, Bostr.25463s0271, Bostr.25463s0399, Bostr.2570s0090, Bostr.26527s0325, Bostr.26833s0153, Bostr.26833s0267, Bostr.26833s0592, Bostr.26959s0171, Bostr.26959s0381, Bostr.26959s0382, Bostr.28625s0312, Bostr.29514s0033, Bostr.29827s0170, Bostr.30275s0082, Bostr.30275s0317, Bostr.30275s0358, Bostr.30275s0377,
Bostr.3053s0021, Bostr.5325s0138, Bostr.6251s0034, Bostr.6251s0035, Bostr.6251s0140, Bostr.6758s0056, Bostr.7128s0075, Bostr.7128s0581, Bostr.7128s0602, Bostr.7128s0620, Bostr.7365s0009, Bostr.7365s0059, Bostr.7365s0070, Bostr.7867s0040, Bostr.7867s0279, Bostr.7867s0453, Bostr.9600s0013
